# Glycerolipid metabolism - Trypanosoma cruzi
KEGG pathway tcr00561
Organism: Trypanosoma cruzi (Eukaryotes > Protists > Euglenozoa > Kinetoplasts)
Genes are placed on KEGG's reference pathway by orthology. The organism may not use every step.
Class: Metabolism > Lipid metabolism

Triacylglycerol biosynthesis (module M00089, partly present):
1. sn-Glycerol 3-phosphate => 1-Acyl-sn-glycerol 3-phosphate. sn-Glycerol 3-phosphate + Acyl-CoA <=> 1-Acyl-sn-glycerol 3-phosphate + CoA (R00851, EC 2.3.1.15). Catalysed by glycerol-3-phosphate O-acyltransferase / dihydroxyacetone phosphate acyltransferase: 504867.90, 510943.150.
2. 1-Acyl-sn-glycerol 3-phosphate => Phosphatidate. Reaction R02241. No gene is listed for this step.
3. Phosphatidate => 1,2-Diacyl-sn-glycerol. Phosphatidate + H2O <=> 1,2-Diacyl-sn-glycerol + Orthophosphate (R02239, EC 3.1.3.4). Catalysed by phosphatidate phosphatase LPIN: 509153.60, 510305.30.
4. 1,2-Diacyl-sn-glycerol => Triacylglycerol. Reaction R02251. No gene is listed for this step.

Further reactions:
1-Acylglycerol => Glycerol. 1-Acylglycerol + H2O <=> Glycerol + Fatty acid (R01351, EC 3.1.1.23). Catalysed by acylglycerol lipase: 506489.20.
Glycerol => sn-Glycerol 3-phosphate. ATP + Glycerol <=> ADP + sn-Glycerol 3-phosphate (R00847, EC 2.7.1.30). Catalysed by glycerol kinase: 510661.60.
1-Acylglycerol => 1,2-Diacyl-sn-glycerol. Acyl-CoA + 1-Acylglycerol <=> CoA + 1,2-Diacyl-sn-glycerol (R03755, EC 2.3.1.22). Catalysed by 2-acylglycerol O-acyltransferase 2: 510421.260.
1,2-Diacyl-sn-glycerol => Phosphatidate. ATP + 1,2-Diacyl-sn-glycerol <=> ADP + Phosphatidate (R02240, EC 2.7.1.107). Catalysed by diacylglycerol kinase (ATP): 507257.80.
1,2-Diacyl-sn-glycerol => Triacylglycerol. Phospholipid + 1,2-Diacyl-sn-glycerol <=> Lysophospholipid + Triacylglycerol (R05333, EC 2.3.1.158). Catalysed by phospholipid:diacylglycerol acyltransferase: 506757.10, 510359.340.
1-Acylglycerol => 1,2-Diacyl-sn-glycerol. 2,3-Dehydroacyl-CoA + 1-Acylglycerol <=> CoA + 1,2-Diacyl-sn-glycerol (R03756, EC 2.3.1.22). Catalysed by 2-acylglycerol O-acyltransferase 2: 510421.260.
Glycerone => Glycerone phosphate. ATP + Glycerone <=> ADP + Glycerone phosphate (R01011, EC 2.7.1.29). Catalysed by triose/dihydroxyacetone kinase / FAD-AMP lyase (cyclizing): 507011.200.
D-Glyceraldehyde <=> D-Glycerate. D-Glyceraldehyde + NAD+ + H2O <=> D-Glycerate + NADH + H+ (R01752, EC 1.2.1.3). Catalysed by aldehyde dehydrogenase (NAD+): 507023.120, 511751.120.
Glycerol <=> D-Glyceraldehyde. Glycerol + NADP+ <=> D-Glyceraldehyde + NADPH + H+ (R01041, EC 1.1.1.2). Catalysed by alcohol dehydrogenase (NADP+): 504425.60.

Compounds on the reference map, across all species:
UDP-glucose; Acyl-CoA; sn-Glycerol 3-phosphate; D-Glucose 1-phosphate; Glycerone phosphate; Glycerol; Fatty acid; Acyl-[acyl-carrier protein]; Glycerone; 3-Phospho-D-glycerate; D-Glycerate; Phosphatidate; Triacylglycerol; D-Glyceraldehyde; 2-Phospho-D-glycerate; 1,2-Diacyl-sn-glycerol; 1-Acyl-sn-glycerol 3-phosphate; 3-Hydroxypropanal; 1-Acylglycerol; Acyl phosphate; Propane-1,3-diol; 1,2-Diacyl-3-beta-D-galactosyl-sn-glycerol; 3-D-Glucosyl-1,2-diacylglycerol; 2-Acyl-3-O-(beta-D-galactosyl)-sn-glycerol; 1,2-Diacyl-3-[3-(alpha-D-N-acetylneuraminyl)-beta-D-galactosyl]-sn-glycerol; 3-beta-D-Galactosyl-sn-glycerol; Digalactosyl-diacylglycerol; Acyl1-monogalactosyl-diacylglycerol; Diglucosyldiacylglycerol; Glycerophosphoglycoglycerolipid; Lipoteichoic acid; 1,2-Diacyl-3-alpha-D-glucosyl-sn-glycerol; alpha-Kojibiosyldiacylglycerol; UDP-6-sulfoquinovose; Sulfoquinovosyldiacylglycerol; Glycerophosphoglycoglycerolipid; Lipoteichoic acid; 1,2-Diacyl-3-O-[beta-D-galactosyl-(1->6)-beta-D-galactosyl]-sn-glycerol

Related pathways:
Glycolysis / Gluconeogenesis; Fatty acid degradation; Glycerophospholipid metabolism
